# N-Glycan biosynthesis - Molothrus ater (brown-headed cowbird)
KEGG pathway mate00510
Organism: Molothrus ater (brown-headed cowbird) (Eukaryotes > Animals > Birds > Passeriformes)
The steps and any description are KEGG's general ones. This genome's genes are matched to them by orthology.
Only part of this genome's gene assignments is listed here.
Class: Metabolism > Glycan biosynthesis and metabolism

[N-glycan biosynthesis, complex type (module M00075, complete in this genome)]
1) (GlcNAc)3 (Man)5 (Asn)1 => (GlcNAc)3 (Man)3 (Asn)1. G00013 + 2 H2O <=> G00014 + 2 alpha-D-Mannose (R05984, EC 3.2.1.114). Catalysed by alpha-mannosidase II: MAN2A2 (118690842), MAN2A1 (118699507).
2) (GlcNAc)3 (Man)3 (Asn)1 => (GlcNAc)4 (Man)3 (Asn)1. UDP-N-acetyl-D-glucosamine + G00014 <=> UDP + G00015 (R05985, EC 2.4.1.143). Catalysed by alpha-1,6-mannosyl-glycoprotein beta-1,2-N-acetylglucosaminyltransferase: MGAT2 (118687918).
3) (GlcNAc)4 (Man)3 (Asn)1 => (GlcNAc)5 (Man)3 (Asn)1. UDP-N-acetyl-D-glucosamine + G00015 <=> UDP + G00019 (R05986, EC 2.4.1.144). Catalysed by beta-1,4-mannosyl-glycoprotein beta-1,4-N-acetylglucosaminyltransferase: MGAT3 (118697785).
4) From the product of step 2: (GlcNAc)4 (Man)3 (Asn)1 => (GlcNAc)5 (Man)3 (Asn)1. UDP-N-acetyl-D-glucosamine + G00015 <=> UDP + G00020 (R05987, EC 2.4.1.145). Catalysed by alpha-1,3-mannosylglycoprotein beta-1,4-N-acetylglucosaminyltransferase A/B: MGAT4D (118686692), MGAT4A (118687572), MGAT4B (118692178).
5) (GlcNAc)5 (Man)3 (Asn)1 => (GlcNAc)6 (Man)3 (Asn)1. UDP-N-acetyl-D-glucosamine + G00020 <=> UDP + G00021 (R05991, EC 2.4.1.155). Catalysed by mannosyl alpha-1,6-glycoprotein beta-1,6-N-acetyl-glucosaminyltransferase, isozyme B: MGAT5B (118693704).
6) (GlcNAc)6 (Man)3 (Asn)1 => (GlcNAc)7 (Man)3 (Asn)1. UDP-N-acetyl-D-glucosamine + G00021 <=> UDP + G00022 (R05992, EC 2.4.1.201). Catalysed by alpha-1,3-mannosylglycoprotein beta-1,4-N-acetylglucosaminyltransferase C: MGAT4C (118698386).
7) From the product of step 2: (GlcNAc)4 (Man)3 (Asn)1 => Core fucose. GDP-L-fucose + G00015 <=> GDP + Core fucose (R05988, EC 2.4.1.68). Catalysed by glycoprotein 6-alpha-L-fucosyltransferase: FUT8 (118687112).
8) Core fucose => (Gal)2 (GlcNAc)4 (LFuc)1 (Man)3 (Asn)1. 2 UDP-D-galactose + Core fucose <=> 2 UDP + G00017 (R05989, EC 2.4.1.38). Catalysed by beta-1,4-galactosyltransferase 1: B4GALT1 (118699687); beta-1,4-galactosyltransferase 2: B4GALT2 (118689404); beta-1,4-galactosyltransferase 3: 118692693.
9) (Gal)2 (GlcNAc)4 (LFuc)1 (Man)3 (Asn)1 => DS 3. Reaction R05990.

[N-glycan precursor biosynthesis (module M00055, partly present)]
1) Dolichyl phosphate => N-Acetyl-D-glucosaminyldiphosphodolichol. Reaction R05969.
2) N-Acetyl-D-glucosaminyldiphosphodolichol => N,N'-Chitobiosyldiphosphodolichol. UDP-N-acetyl-D-glucosamine + N-Acetyl-D-glucosaminyldiphosphodolichol <=> UDP + N,N'-Chitobiosyldiphosphodolichol (R05970, EC 2.4.1.141). Catalysed by beta-1,4-N-acetylglucosaminyltransferase: ALG13 (118698823); beta-1,4-N-acetylglucosaminyltransferase: ALG14 (118689865).
3) N,N'-Chitobiosyldiphosphodolichol => (GlcNAc)2 (Man)1 (PP-Dol)1. GDP-D-mannose + N,N'-Chitobiosyldiphosphodolichol <=> GDP + G00003 (R05972, EC 2.4.1.142). Catalysed by beta-1,4-mannosyltransferase: ALG1 (118692353).
4) (GlcNAc)2 (Man)1 (PP-Dol)1 => (GlcNAc)2 (Man)2 (PP-Dol)1. GDP-D-mannose + G00003 <=> GDP + G00004 (R05973, EC 2.4.1.132). Catalysed by alpha-1,3/alpha-1,6-mannosyltransferase: ALG2 (118701727).
5) (GlcNAc)2 (Man)2 (PP-Dol)1 => (GlcNAc)2 (Man)3 (PP-Dol)1. GDP-D-mannose + G00004 <=> GDP + G00005 (R06238, EC 2.4.1.257). Catalysed by alpha-1,3/alpha-1,6-mannosyltransferase: ALG2.
6) (GlcNAc)2 (Man)3 (PP-Dol)1 => (GlcNAc)2 (Man)4 (PP-Dol)1. G00005 + GDP-D-mannose <=> G10526 + GDP (R06127, EC 2.4.1.131). Catalysed by alpha-1,2-mannosyltransferase: ALG11 (118688100).
7) (GlcNAc)2 (Man)4 (PP-Dol)1 => (GlcNAc)2 (Man)5 (PP-Dol)1. G10526 + GDP-D-mannose <=> G00006 + GDP (R06128, EC 2.4.1.131). Catalysed by alpha-1,2-mannosyltransferase: ALG11.
8) (GlcNAc)2 (Man)5 (PP-Dol)1 => (GlcNAc)2 (Man)6 (PP-Dol)1. Dolichyl phosphate D-mannose + G00006 <=> Dolichyl phosphate + G10595 (R06258, EC 2.4.1.258). Catalysed by alpha-1,3-mannosyltransferase: ALG3 (118690046).
9) (GlcNAc)2 (Man)6 (PP-Dol)1 => (GlcNAc)2 (Man)7 (PP-Dol)1. Dolichyl phosphate D-mannose + G10595 <=> Dolichyl phosphate + G10596 (R06259, EC 2.4.1.259). Catalysed by alpha-1,2-mannosyltransferase: ALG9 (118695809).
10) (GlcNAc)2 (Man)7 (PP-Dol)1 => (GlcNAc)2 (Man)8 (PP-Dol)1. Dolichyl phosphate D-mannose + G10596 <=> Dolichyl phosphate + G10597 (R06260, EC 2.4.1.260). Catalysed by alpha-1,6-mannosyltransferase: ALG12 (118697985).
11) (GlcNAc)2 (Man)8 (PP-Dol)1 => (GlcNAc)2 (Man)9 (PP-Dol)1. Dolichyl phosphate D-mannose + G10597 <=> Dolichyl phosphate + G00007 (R06261, EC 2.4.1.261). Catalysed by alpha-1,2-mannosyltransferase: ALG9.
12) From the substrate of step 1: Dolichyl phosphate => Dolichyl beta-D-glucosyl phosphate. UDP-glucose + Dolichyl phosphate <=> UDP + Dolichyl beta-D-glucosyl phosphate (R01005, EC 2.4.1.117). Catalysed by dolichyl-phosphate beta-glucosyltransferase: ALG5 (118684643).
13) Dolichyl beta-D-glucosyl phosphate + (GlcNAc)2 (Man)9 (PP-Dol)1 => (Glc)1 (GlcNAc)2 (Man)9 (PP-Dol)1. Dolichyl D-glucosyl phosphate + G00007 <=> Dolichyl phosphate + G10598 (R06262, EC 2.4.1.267). Catalysed by alpha-1,3-glucosyltransferase: ALG6 (118689501).
14) (Glc)1 (GlcNAc)2 (Man)9 (PP-Dol)1 => (Glc)2 (GlcNAc)2 (Man)9 (PP-Dol)1. Dolichyl D-glucosyl phosphate + G10598 <=> Dolichyl phosphate + G10599 (R06263, EC 2.4.1.265). Catalysed by alpha-1,3-glucosyltransferase: ALG8 (118692429).
15) (Glc)2 (GlcNAc)2 (Man)9 (PP-Dol)1 => (Glc)3 (GlcNAc)2 (Man)9 (PP-Dol)1. Dolichyl D-glucosyl phosphate + G10599 <=> Dolichyl phosphate + G00008 (R06264, EC 2.4.1.256). Catalysed by alpha-1,2-glucosyltransferase: ALG10 (118698378).

[N-glycan precursor trimming (module M00073, partly present)]
1) (Glc)3 (GlcNAc)2 (Man)9 (Asn)1 => (Glc)2 (GlcNAc)2 (Man)9 (Asn)1. H2O + G00009 <=> beta-D-Glucose + G00171 (R05979, EC 3.2.1.106). Catalysed by mannosyl-oligosaccharide glucosidase: MOGS (118686409).
2) (Glc)2 (GlcNAc)2 (Man)9 (Asn)1 => (Glc)1 (GlcNAc)2 (Man)9 (Asn)1. Reaction R05980.
3) (Glc)1 (GlcNAc)2 (Man)9 (Asn)1 => (GlcNAc)2 (Man)9 (Asn)1. Reaction R05981.
4) (GlcNAc)2 (Man)9 (Asn)1 => (GlcNAc)2 (Man)8 (Asn)1. H2O + G00011 <=> D-Mannose + G10694 (R06722, EC 3.2.1.209). Catalysed by endoplasmic reticulum Man9GlcNAc2 1,2-alpha-mannosidase: MAN1B1 (118693563).
5) (GlcNAc)2 (Man)8 (Asn)1 => (GlcNAc)2 (Man)5 (Asn)1. G10694 + 3 H2O <=> G00012 + 3 D-Mannose (R12479, EC 3.2.1.113). Catalysed by mannosyl-oligosaccharide alpha-1,2-mannosidase: MAN1A2 (118684524), MAN1A1 (118685135), MAN1C1 (118695444).

[Further reactions]
  (Glc)3 (GlcNAc)2 (Man)9 (PP-Dol)1 + Protein asparagine => Dolichyl diphosphate + (Glc)3 (GlcNAc)2 (Man)9 (Asn)1. Protein asparagine + G00008 <=> Dolichyl diphosphate + G00009 (R05976, EC 2.4.99.18). Catalysed by dolichyl-diphosphooligosaccharide---protein glycosyltransferase subunit 4: OST4 (118700623); dolichyl-diphosphooligosaccharide---protein glycosyltransferase: STT3A (118695778), STT3B (118700052); dolichyl-diphosphooligosaccharide---protein glycosyltransferase subunit 1 (ribophorin I): RPN1 (118691716); dolichyl-diphosphooligosaccharide---protein glycosyltransferase subunit 2 (ribophorin II): RPN2 (118694582); dolichyl-diphosphooligosaccharide---protein glycosyltransferase subunit DAD1/OST2: DAD1 (118696821); dolichyl-diphosphooligosaccharide---protein glycosyltransferase subunit DDOST/WBP1: DDOST (118694867); dolichyl-diphosphooligosaccharide---protein glycosyltransferase subunit MAGT1/TUSC3: TUSC3 (118686399), MAGT1 (118698829); oligosaccharyltransferase complex subunit OSTC: OSTC (118686607).
  Dolichol => Dolichyl phosphate. CTP + Dolichol <=> CDP + Dolichyl phosphate (R01018, EC 2.7.1.108). Catalysed by dolichol kinase: DOLK (118693339).
  GDP-mannose + Dolichyl phosphate => Dolichyl phosphate D-mannose. GDP-mannose + Dolichyl phosphate <=> GDP + Dolichyl phosphate D-mannose (R01009, EC 2.4.1.83). Catalysed by dolichol phosphate-mannose biosynthesis regulatory protein: DPM2 (118693298).
  Dolichyl diphosphate => Dolichyl phosphate. Dolichyl diphosphate + H2O <=> Dolichyl phosphate + Orthophosphate (R01004, EC 3.6.1.43). Catalysed by dolichyldiphosphatase: DOLPP1 (118693351).
  Polyprenol => Dolichol. Dolichol + NADP+ <=> Polyprenol + NADPH + H+ (R12299, EC 1.3.1.94). Catalysed by 3-oxo-5-alpha-steroid 4-dehydrogenase 3 / polyprenol reductase: SRD5A3 (118686657).
  ditrans,polycis-Polyprenal => Dolichal. Dolichal + NADP+ <=> ditrans,polycis-Polyprenal + NADPH + H+ (R13444, EC 1.3.1.94). Catalysed by 3-oxo-5-alpha-steroid 4-dehydrogenase 3 / polyprenol reductase: SRD5A3.

[Interactions and regulation (reference wiring, genes placed by orthology)]
  MAN1B1 is linked to MAN1A2/MAN1A1/MAN1C1 (relation type not given).

[Other genes on the map]
  ST6GAL2 (118686287): beta-galactoside alpha-2,6-sialyltransferase (sialyltransferase 2) [K00779; EC 2.4.3.1]

[Modules complete in this genome]
  N-glycosylation by oligosaccharyltransferase (M00072)
  N-glycan biosynthesis, complex type (M00075)
